Cell cycle organisation > mitosis and meiosis > meiotic recombination > meiotic initiation
Cucumis sativus L., MapMan bin assignment (PLAZA 5.0)

Identifier: 13.3.5.1
Parent bin: Cell cycle organisation > mitosis and meiosis > meiotic recombination
Child terms with annotated genes: Cell cycle organisation > mitosis and meiosis > meiotic recombination > meiotic initiation > regulatory protein (DYAD/SWI1) (2); Cell cycle organisation > mitosis and meiosis > meiotic recombination > meiotic initiation > transcription factor (MMD1/DUET) (1); Cell cycle organisation > mitosis and meiosis > meiotic recombination > meiotic initiation > homolog pairing factor (ASY1) (1); Cell cycle organisation > mitosis and meiosis > meiotic recombination > meiotic initiation > chromosome axis protein (ASY3) (1); Cell cycle organisation > mitosis and meiosis > meiotic recombination > meiotic initiation > chromosome axis protein (ASY4) (1)

Cell cycle organisation > mitosis and meiosis > meiotic recombination > meiotic initiation > regulatory protein (DYAD/SWI1) (2):
- CsaV3_4G030040
- CsaV3_5G001230

Cell cycle organisation > mitosis and meiosis > meiotic recombination > meiotic initiation > transcription factor (MMD1/DUET) (1):
CsaV3_3G001180

Cell cycle organisation > mitosis and meiosis > meiotic recombination > meiotic initiation > homolog pairing factor (ASY1) (1):
CsaV3_2G025450

Cell cycle organisation > mitosis and meiosis > meiotic recombination > meiotic initiation > chromosome axis protein (ASY3) (1):
- CsaV3_6G012840

Cell cycle organisation > mitosis and meiosis > meiotic recombination > meiotic initiation > chromosome axis protein (ASY4) (1):
- CsaV3_1G012270
